Teichoic acid biosynthesis in Priestia megaterium QM B1551

Class: Cell wall biogenesis. Proteins placed by automatic annotation (unreviewed entries).

Member: N-acetylglucosaminyldiphosphoundecaprenol N-acetyl-beta-D-mannosaminyltransferase (EC 2.4.1.187). Genes: tagA (BMQ_5128, D5DWE1)
  UDP-N-acetyl-alpha-D-mannosamine + N-acetyl-alpha-D-glucosaminyl-di-trans,octa-cis-undecaprenyl diphosphate = N-acetyl-beta-D-mannosaminyl-(1->4)-N-acetyl-alpha-D-glucosaminyl di-trans,octa-cis-undecaprenyl diphosphate + UDP + H(+) [RHEA:16053]
